# Folate biosynthesis - Anopheles nili
KEGG pathway anil00790
Organism: Anopheles nili (Eukaryotes > Animals > Insects > Diptera)
The steps and any description are KEGG's general ones. This genome's genes are matched to them by orthology.
Only part of this genome's gene assignments is listed here.
Class: Metabolism > Metabolism of cofactors and vitamins

## Reactions
  Dihydrofolate <=> Tetrahydrofolate. Tetrahydrofolate + NAD+ <=> Dihydrofolate + NADH + H+ (R00936, EC 1.5.1.3). Catalysed by dihydrofolate reductase: Dhfr (128722950).
  Dihydrofolate <=> Tetrahydrofolate. Tetrahydrofolate + NADP+ <=> Dihydrofolate + NADPH + H+ (R00939, EC 1.5.1.3). Catalysed by dihydrofolate reductase: Dhfr.
  7,8-Dihydroneopterin 3'-triphosphate => 6-Carboxy-5,6,7,8-tetrahydropterin. 7,8-Dihydroneopterin 3'-triphosphate + H2O <=> 6-Carboxy-5,6,7,8-tetrahydropterin + Acetaldehyde + Triphosphate (R09959, EC 4.1.2.50). Catalysed by 6-pyruvoyltetrahydropterin/6-carboxytetrahydropterin synthase: purple (128723726).
  7,8-Dihydroneopterin 3'-triphosphate => 6-Pyruvoyltetrahydropterin. 7,8-Dihydroneopterin 3'-triphosphate <=> 6-Pyruvoyltetrahydropterin + Triphosphate (R04286, EC 4.2.3.12). Catalysed by 6-pyruvoyltetrahydropterin/6-carboxytetrahydropterin synthase: purple.
  6-Pyruvoyltetrahydropterin => Tetrahydrobiopterin. Tetrahydrobiopterin + 2 NADP+ <=> 6-Pyruvoyltetrahydropterin + 2 NADPH + 2 H+ (R08208, EC 1.1.1.153). Catalysed by sepiapterin reductase: 128725473.
  Precursor Z => Molybdopterin. Precursor Z + 2 Thiocarboxy-[sulfur-carrier protein] <=> Molybdopterin + 2 Sulfur-carrier protein (R09395, EC 2.8.1.12). Catalysed by molybdopterin synthase catalytic subunit: Mocs2B (128731155).
  Dihydrofolate <=> Folate. Dihydrofolate + NAD+ <=> Folate + NADH + H+ (R02235, EC 1.5.1.3). Catalysed by dihydrofolate reductase: Dhfr.
  Folate => Tetrahydrofolate. Tetrahydrofolate + 2 NAD+ <=> Folate + 2 NADH + 2 H+ (R00937, EC 1.5.1.3). Catalysed by dihydrofolate reductase: Dhfr.
  Folate => Tetrahydrofolate. Tetrahydrofolate + 2 NADP+ <=> Folate + 2 NADPH + 2 H+ (R00940, EC 1.5.1.3). Catalysed by dihydrofolate reductase: Dhfr.
  Dihydrofolate <=> Folate. Dihydrofolate + NADP+ <=> Folate + NADPH + H+ (R02236, EC 1.5.1.3). Catalysed by dihydrofolate reductase: Dhfr.
  6-Pyruvoyltetrahydropterin => 6-Lactoyl-5,6,7,8-tetrahydropterin. 6-Lactoyl-5,6,7,8-tetrahydropterin + NADP+ <=> 6-Pyruvoyltetrahydropterin + NADPH + H+ (R04285, EC 1.1.1.21). Catalysed by aldehyde reductase: 128720870, 128731611.
  6-Lactoyl-5,6,7,8-tetrahydropterin => Tetrahydrobiopterin. Tetrahydrobiopterin + NADP+ <=> 6-Lactoyl-5,6,7,8-tetrahydropterin + NADPH + H+ (R01813, EC 1.1.1.153). Catalysed by sepiapterin reductase: 128725473.
  Dihydrobiopterin <=> Tetrahydrobiopterin. Dihydrobiopterin + NADH + H+ <=> Tetrahydrobiopterin + NAD+ (R01793, EC 1.5.1.34). Catalysed by dihydropteridine reductase: Dhpr (128731140).
  Tetrahydrobiopterin => 4a-Hydroxytetrahydrobiopterin. L-Tyrosine + Tetrahydrobiopterin + Oxygen <=> 3,4-Dihydroxy-L-phenylalanine + 4a-Hydroxytetrahydrobiopterin (R07212, EC 1.14.16.2). Catalysed by tyrosine 3-monooxygenase: ple (128725428).
  Tetrahydrobiopterin => 4a-Hydroxytetrahydrobiopterin. L-Tryptophan + Tetrahydrobiopterin + Oxygen <=> 5-Hydroxy-L-tryptophan + 4a-Hydroxytetrahydrobiopterin (R07213, EC 1.14.16.4). Catalysed by tryptophan 5-monooxygenase: Trhn (128726277).
  Dihydrobiopterin <=> Tetrahydrobiopterin. Dihydrobiopterin + NADPH + H+ <=> Tetrahydrobiopterin + NADP+ (R01794, EC 1.5.1.34). Catalysed by dihydropteridine reductase: Dhpr.
  7,8-Dihydrobiopterin => Tetrahydrobiopterin. Tetrahydrobiopterin + NADP+ <=> 7,8-Dihydrobiopterin + NADPH + H+ (R11765, EC 1.5.1.3). Catalysed by dihydrofolate reductase: Dhfr.
  Sepiapterin => 7,8-Dihydrobiopterin. 7,8-Dihydrobiopterin + NADP+ <=> Sepiapterin + NADPH + H+ (R02975, EC 1.1.1.153). Catalysed by sepiapterin reductase: 128725473.
  6-Pyruvoyltetrahydropterin => 6-(1'-Hydroxy-2'-oxopropyl)-tetrahydropterin. 6-(1'-Hydroxy-2'-oxopropyl)-tetrahydropterin + NADP+ <=> 6-Pyruvoyltetrahydropterin + NADPH + H+ (R11763, EC 1.1.1.153). Catalysed by sepiapterin reductase: 128725473.
  6-(1'-Hydroxy-2'-oxopropyl)-tetrahydropterin => Tetrahydrobiopterin. Tetrahydrobiopterin + NADP+ <=> 6-(1'-Hydroxy-2'-oxopropyl)-tetrahydropterin + NADPH + H+ (R11764, EC 1.1.1.21). Catalysed by aldehyde reductase: 128720870, 128731611.
  THF-polyglutamate => Tetrahydrofolate. THF-polyglutamate + (n-1) H2O <=> Tetrahydrofolate + (n-1) L-Glutamate (R04242, EC 3.4.19.9). Catalysed by gamma-glutamyl hydrolase: 128724781.
